A KEGG organism pathway
Organism: Caldanaerobacter subterraneus subsp. tengcongensis (Prokaryotes > Bacteria > Clostridia > Caldanaerobacter)
The steps and any description are KEGG's general ones. This genome's genes are matched to them by orthology.

Reactions
  L-Methionine => S-Adenosyl-L-methionine. Orthophosphate + Diphosphate + S-Adenosyl-L-methionine <=> ATP + L-Methionine + H2O (R00177, EC 2.5.1.6). Catalysed by S-adenosylmethionine synthetase: MetK (TTE0488).
  cis-beta-D-Glucosyl-2-hydroxycinnamate => cis-2-Hydroxycinnamate. cis-beta-D-Glucosyl-2-hydroxycinnamate + H2O <=> cis-2-Hydroxycinnamate + D-Glucose (R04998, EC 3.2.1.21). Catalysed by beta-glucosidase: BglB2 (TTE0358).
  3-Dehydroshikimate => 3,5-Dehydroshikimate. 3-Dehydroshikimate + NADP+ <=> 3,5-Dehydroshikimate + NADPH + H+ (R12885, EC 1.1.1.25). Catalysed by shikimate dehydrogenase: AroE (TTE1261).

Name of this pathway: Biosynthesis of various plant secondary metabolites - Caldanaerobacter subterraneus subsp. tengcongensis
KEGG pathway tte00999
Class: Metabolism > Biosynthesis of other secondary metabolites
